IMP biosynthesis via salvage pathway in Domibacillus epiphyticus

Class: Purine metabolism. Proteins placed by automatic annotation (unreviewed entries).

Sub-pathway: IMP from hypoxanthine
Step 1 of 1: hypoxanthine phosphoribosyltransferase (EC 2.4.2.8). Genes: BTO28_10070 (A0A1V2A741)
  GMP + diphosphate = guanine + 5-phospho-alpha-D-ribose 1-diphosphate [RHEA:25424]
  IMP + diphosphate = hypoxanthine + 5-phospho-alpha-D-ribose 1-diphosphate [RHEA:17973]
